Organism: Oryza sativa Japonica Group
Source: MapMan bin assignment (MapMan store resource 541)

Ubiquitin-fold (5):
LOC107276566, LOC4337052, LOC4343365, LOC4344857, LOC4349525

Peptidase (2):
LOC4333022, LOC4337435

E2 (2):
- LOC9270245 (autophagy-related protein 3)
- LOC4327346 (autophagy-related protein 3)

MapMan bin: Protein homeostasis > autophagy > phagophore expansion > ATG8-phosphatidylethanolamine conjugation system
Identifier: 19.3.3.4
Parent bin: Protein homeostasis > autophagy > phagophore expansion
Child terms with annotated genes: Protein homeostasis > autophagy > phagophore expansion > ATG8-phosphatidylethanolamine conjugation system > ubiquitin-fold protein (ATG8) (5); Protein homeostasis > autophagy > phagophore expansion > ATG8-phosphatidylethanolamine conjugation system > ATG8-maturation peptidase (ATG4) (2); Protein homeostasis > autophagy > phagophore expansion > ATG8-phosphatidylethanolamine conjugation system > ATG8-conjugation E2 protein (ATG3) (2)
